Organism: Massilia psychrophila. Proteins placed by automatic annotation (unreviewed entries).

Member: molybdopterin synthase (EC 2.8.1.12). Genes: CR103_15390 (A0A2G8SYX9)
  2 [molybdopterin-synthase sulfur-carrier protein]-C-terminal-Gly-aminoethanethioate + cyclic pyranopterin phosphate + H2O = molybdopterin + 2 [molybdopterin-synthase sulfur-carrier protein]-C-terminal Gly-Gly + 2 H(+) [RHEA:26333]
Member: molybdopterin adenylyltransferase (EC 2.7.7.75). Genes: CR103_01260 (A0A2G8T6M8)
  molybdopterin + ATP + H(+) = adenylyl-molybdopterin + diphosphate [RHEA:31331]
Member: molybdopterin molybdotransferase (EC 2.10.1.1). Genes: CR103_15935 (A0A2G8SYH6)
  adenylyl-molybdopterin + molybdate = Mo-molybdopterin + AMP + H(+) [RHEA:35047]
Member: molybdopterin molybdotransferase (EC 2.10.1.1); molybdenum cofactor guanylyltransferase (EC 2.7.7.77). Genes: mobA (CR103_09630, A0A2G8T1T5)
  adenylyl-molybdopterin + molybdate = Mo-molybdopterin + AMP + H(+) [RHEA:35047]
  Mo-molybdopterin + GTP + H(+) = Mo-molybdopterin guanine dinucleotide + diphosphate [RHEA:34243]
Member: GTP 3',8-cyclase (EC 4.1.99.22). Genes: moaA (CR103_09625, A0A2G8T1Y6)
  GTP + AH2 + S-adenosyl-L-methionine = (8S)-3',8-cyclo-7,8-dihydroguanosine 5'-triphosphate + 5'-deoxyadenosine + L-methionine + A + H(+) [RHEA:49576]
Member: cyclic pyranopterin monophosphate synthase (EC 4.6.1.17). Genes: moaC (CR103_00850, A0A2G8T744)
  (8S)-3',8-cyclo-7,8-dihydroguanosine 5'-triphosphate = cyclic pyranopterin phosphate + diphosphate [RHEA:49580]

Pathway: molybdopterin biosynthesis (cofactor biosynthesis) in Massilia psychrophila.
